# DCAR_017622 targets

Organism: Daucus carota
Source: PlantRegMap
Method: promoter scan with the factor's binding motif, no further support

Genes with the motif in their promoter (121):
DCAR_000082, DCAR_000143, DCAR_000668, DCAR_001173, DCAR_001728, DCAR_002013, DCAR_002175, DCAR_002530, DCAR_002591, DCAR_002706, DCAR_002737, DCAR_002875, DCAR_002914, DCAR_003197, DCAR_003296, DCAR_003708, DCAR_003726, DCAR_003969, DCAR_004838, DCAR_004992, DCAR_005084, DCAR_005294, DCAR_005438, DCAR_005490, DCAR_005580,
DCAR_005902, DCAR_006012, DCAR_006284, DCAR_006882, DCAR_008207, DCAR_008286, DCAR_008302, DCAR_008620, DCAR_008781, DCAR_009029, DCAR_009054, DCAR_009710, DCAR_009766, DCAR_009859, DCAR_009880, DCAR_010191, DCAR_010502, DCAR_010525, DCAR_010649, DCAR_010674, DCAR_011274, DCAR_011392, DCAR_011443, DCAR_011743, DCAR_012496,
DCAR_012511, DCAR_012543, DCAR_012697, DCAR_012930, DCAR_013095, DCAR_013365, DCAR_013411, DCAR_013590, DCAR_013633, DCAR_013662, DCAR_014118, DCAR_014367, DCAR_014780, DCAR_014781, DCAR_014973, DCAR_015059, DCAR_015064, DCAR_015312, DCAR_016066, DCAR_016433, DCAR_016845, DCAR_016896, DCAR_016977, DCAR_017051, DCAR_017203,
DCAR_017719, DCAR_017988, DCAR_018277, DCAR_018363, DCAR_018745, DCAR_019576, DCAR_019580, DCAR_020047, DCAR_020285, DCAR_020910, DCAR_021629, DCAR_021631, DCAR_021633, DCAR_021830, DCAR_022413, DCAR_022510, DCAR_023262, DCAR_023305, DCAR_023646, DCAR_024120, DCAR_024434, DCAR_024574, DCAR_024575, DCAR_024592, DCAR_024933,
DCAR_025858, DCAR_026083, DCAR_026111, DCAR_026263, DCAR_026980, DCAR_026990, DCAR_027050, DCAR_027073, DCAR_027159, DCAR_027665, DCAR_028425, DCAR_028555, DCAR_029136, DCAR_029161, DCAR_029296, DCAR_029876, DCAR_029889, DCAR_030875, DCAR_031076, DCAR_031195, DCAR_031660
